Lipoprotein biosynthesis (diacylglyceryl transfer) in Micromonospora lupini str. Lupac 08

Class: Protein modification. Proteins placed by automatic annotation (unreviewed entries).

Member: phosphatidylglycerol--prolipoprotein diacylglyceryl transferase (EC 2.5.1.145). Genes: lgt (MILUP08_45071, I0L8P4)
  L-cysteinyl-[prolipoprotein] + a 1,2-diacyl-sn-glycero-3-phospho-(1'-sn-glycerol) = an S-1,2-diacyl-sn-glyceryl-L-cysteinyl-[prolipoprotein] + sn-glycerol 1-phosphate + H(+) [RHEA:56712]
